Protoheme biosynthesis in Jiangella alba

Class: Porphyrin-containing compound metabolism. Proteins placed by automatic annotation (unreviewed entries).

Member: coproporphyrinogen III oxidase (coproporphyrin-forming) (EC 1.3.3.15). Genes: SAMN04488561_3368 (A0A1H5MTG8)
  coproporphyrinogen III + 3 O2 = coproporphyrin III + 3 H2O2 [RHEA:43436]
Member: coproporphyrin ferrochelatase (EC 4.99.1.9). Genes: cpfC (SAMN04488561_3413, A0A1H5MTD3)
  Fe-coproporphyrin III + 2 H(+) = coproporphyrin III + Fe(2+) [RHEA:49572]
